Organism: Hyphomonas oceanitis SCH89. Proteins placed by automatic annotation (unreviewed entries).

Other members. Genes: acpP (HOC_02948, A0A059GAN5)

Pathway: KDO(2)-lipid A biosynthesis (glycolipid biosynthesis) in Hyphomonas oceanitis SCH89.
